A KEGG organism pathway
Organism: Sulfurospirillum multivorans (Prokaryotes > Bacteria > Campylobacterota > Sulfurospirillum)
The steps and any description are KEGG's general ones. This genome's genes are matched to them by orthology.

Reactions:
- L-Aspartate => 4-Phospho-L-aspartate. ATP + L-Aspartate <=> ADP + 4-Phospho-L-aspartate (R00480, EC 2.7.2.4). Catalysed by aspartate kinase: lysC (SMUL_1959).
- Sulfate => Adenylyl sulfate. ATP + Sulfate <=> Diphosphate + Adenylyl sulfate (R00529, EC 2.7.7.4). Catalysed by sulfate adenylyltransferase subunit 1: cysN (SMUL_3088); sulfate adenylyltransferase subunit 2: cysD (SMUL_3087); sulfate adenylyltransferase: SMUL_2405.
- Pyruvate + L-Aspartate 4-semialdehyde => (2S,4S)-4-Hydroxy-2,3,4,5-tetrahydrodipicolinate. L-Aspartate 4-semialdehyde + Pyruvate <=> (2S,4S)-4-Hydroxy-2,3,4,5-tetrahydrodipicolinate + H2O (R10147, EC 4.3.3.7). Catalysed by 4-hydroxy-tetrahydrodipicolinate synthase: dapA (SMUL_1470).
- (2S,4S)-4-Hydroxy-2,3,4,5-tetrahydrodipicolinate => 2,3,4,5-Tetrahydrodipicolinate. 2,3,4,5-Tetrahydrodipicolinate + NAD+ + H2O <=> (2S,4S)-4-Hydroxy-2,3,4,5-tetrahydrodipicolinate + NADH + H+ (R04198, EC 1.17.1.8). Catalysed by 4-hydroxy-tetrahydrodipicolinate reductase: dapB (SMUL_0234).
- (2S,4S)-4-Hydroxy-2,3,4,5-tetrahydrodipicolinate => 2,3,4,5-Tetrahydrodipicolinate. 2,3,4,5-Tetrahydrodipicolinate + NADP+ + H2O <=> (2S,4S)-4-Hydroxy-2,3,4,5-tetrahydrodipicolinate + NADPH + H+ (R04199, EC 1.17.1.8). Catalysed by 4-hydroxy-tetrahydrodipicolinate reductase: dapB.

Other genes on the map:
- asd (SMUL_0401): aspartate-semialdehyde dehydrogenase [K00133; EC 1.2.1.11]

This pathway is Monobactam biosynthesis - Sulfurospirillum multivorans.
KEGG pathway smul00261
Class: Metabolism > Biosynthesis of other secondary metabolites
